FAD biosynthesis in Colwellia psychrerythraea

Class: Cofactor biosynthesis. Proteins placed by automatic annotation (unreviewed entries).

Sub-pathway: FAD from FMN
Step 1 of 1: FAD synthase (EC 2.7.7.2); riboflavin kinase (EC 2.7.1.26). Genes: ND2E_0646 (A0A099K933)
  FMN + ATP + H(+) = FAD + diphosphate [RHEA:17237]
  riboflavin + ATP = FMN + ADP + H(+) [RHEA:14357]
